Pathway: Porphyrin metabolism - Zhouia spongiae
KEGG pathway zsp00860
Organism: Zhouia spongiae (Prokaryotes > Bacteria > Bacteroidota > Zhouia)
The steps and any description are KEGG's general ones. This genome's genes are matched to them by orthology.
Class: Metabolism > Metabolism of cofactors and vitamins

Porphyrins are a group of chemical compounds with the backbone ring structure consisting of four linked pyrrole units. Metal complexes of porphyrins, as well as those of corrinoids with the one-carbon shorter ring structure, play important biological roles. They include iron-containing heme, magnesium-containing chlorophyll, nickel-containing coenzyme F430 and cobalt-containing cobamide (such as vitamin B12 coenzyme) as shown in this map.

[Heme biosynthesis, plants and bacteria, glutamate => heme (module M00121, complete in this genome)]
Step 1: L-Glutamate => L-Glutamyl-tRNA(Glu). tRNA(Glu) + L-Glutamate + ATP <=> L-Glutamyl-tRNA(Glu) + Diphosphate + AMP (R05578, EC 6.1.1.17). Catalysed by glutamyl-tRNA synthetase: gltX (MQE36_05060).
Step 2: L-Glutamyl-tRNA(Glu) => (S)-4-Amino-5-oxopentanoate. L-Glutamyl-tRNA(Glu) + NADPH + H+ <=> (S)-4-Amino-5-oxopentanoate + tRNA(Glu) + NADP+ (R04109, EC 1.2.1.70). Catalysed by glutamyl-tRNA reductase: hemA (MQE36_04445).
Step 3: (S)-4-Amino-5-oxopentanoate => 5-Aminolevulinate. 5-Aminolevulinate <=> (S)-4-Amino-5-oxopentanoate (R02272, EC 5.4.3.8). Catalysed by glutamate-1-semialdehyde 2,1-aminomutase: hemL (MQE36_07740).
Step 4: 5-Aminolevulinate => Porphobilinogen. 2 5-Aminolevulinate <=> Porphobilinogen + 2 H2O (R00036, EC 4.2.1.24). Catalysed by porphobilinogen synthase: hemB (MQE36_04490).
Step 5: Porphobilinogen => Hydroxymethylbilane. 4 Porphobilinogen + H2O <=> Hydroxymethylbilane + 4 Ammonia (R00084, EC 2.5.1.61). Catalysed by hydroxymethylbilane synthase: hemC (MQE36_04450).
Step 6: Hydroxymethylbilane => Uroporphyrinogen III. Hydroxymethylbilane <=> Uroporphyrinogen III + H2O (R03165, EC 4.2.1.75). Catalysed by uroporphyrinogen-III synthase: MQE36_04465, MQE36_07080.
Step 7: Uroporphyrinogen III => Coproporphyrinogen III. Uroporphyrinogen III <=> Coproporphyrinogen III + 4 CO2 (R03197, EC 4.1.1.37). Catalysed by uroporphyrinogen decarboxylase: hemE (MQE36_04470).
Step 8: Coproporphyrinogen III => Protoporphyrinogen IX. Coproporphyrinogen III + Oxygen <=> Protoporphyrinogen IX + 2 CO2 + 2 H2O (R03220, EC 1.3.3.3). Catalysed by coproporphyrinogen III oxidase: hemF (MQE36_04485). Alternatively: Coproporphyrinogen III + 2 S-Adenosyl-L-methionine <=> Protoporphyrinogen IX + 2 CO2 + 2 L-Methionine + 2 5'-Deoxyadenosine (R06895, EC 1.3.98.3). Catalysed by oxygen-independent coproporphyrinogen III oxidase: hemN (MQE36_02280).
Step 9: Protoporphyrinogen IX => Protoporphyrin. Protoporphyrinogen IX + 3 Acceptor <=> Protoporphyrin + 3 Reduced acceptor (R12605, EC 1.3.99.-). Catalysed by protoporphyrinogen IX oxidase: MQE36_04420.
Step 10: Protoporphyrin => Heme. Protoporphyrin + Fe2+ <=> Heme + 2 H+ (R00310, EC 4.98.1.1). Catalysed by protoporphyrin/coproporphyrin ferrochelatase: hemH (MQE36_04430).

[Cobalamin biosynthesis, cobyrinate a,c-diamide => cobalamin (module M00122, partly present)]
Step 1: Cob(II)yrinate a,c diamide => Adenosyl cobyrinate a,c diamide. 2 ATP + 2 Cob(II)yrinate a,c diamide + [Reduced NADPH---hemoprotein reductase] <=> 2 Triphosphate + 2 Adenosyl cobyrinate a,c diamide + [Oxidized NADPH---hemoprotein reductase] (R12184, EC 2.5.1.17). Catalysed by cob(I)alamin adenosyltransferase: MQE36_10935.
Step 2: Adenosyl cobyrinate a,c diamide => Adenosyl cobyrinate hexaamide. Reaction R05225. No gene is listed for this step.
Step 3: Adenosyl cobyrinate hexaamide => Adenosyl cobinamide. Reaction R07302. No gene is listed for this step.
Step 4: Adenosyl cobinamide => Adenosyl cobinamide phosphate. Adenosyl cobinamide + ATP <=> Adenosyl cobinamide phosphate + ADP (R05221, EC 2.7.1.156). Catalysed by adenosylcobinamide kinase / adenosylcobinamide-phosphate guanylyltransferase: MQE36_11350. Alternatively: Adenosyl cobinamide + GTP <=> Adenosyl cobinamide phosphate + GDP (R06558, EC 2.7.1.156). Catalysed by adenosylcobinamide kinase / adenosylcobinamide-phosphate guanylyltransferase: MQE36_11350.
Step 5: Adenosyl cobinamide phosphate => Adenosine-GDP-cobinamide. Adenosyl cobinamide phosphate + GTP <=> Adenosine-GDP-cobinamide + Diphosphate (R05222, EC 2.7.7.62). Catalysed by adenosylcobinamide kinase / adenosylcobinamide-phosphate guanylyltransferase: MQE36_11350.
Step 6: New starting compound: Dimethylbenzimidazole => N1-(5-Phospho-alpha-D-ribosyl)-5,6-dimethylbenzimidazole. Nicotinate D-ribonucleotide + Dimethylbenzimidazole <=> Nicotinate + N1-(5-Phospho-alpha-D-ribosyl)-5,6-dimethylbenzimidazole + H+ (R04148, EC 2.4.2.21). Catalysed by nicotinate-nucleotide--dimethylbenzimidazole phosphoribosyltransferase: cobT (MQE36_11345).
Step 7: N1-(5-Phospho-alpha-D-ribosyl)-5,6-dimethylbenzimidazole => alpha-Ribazole. N1-(5-Phospho-alpha-D-ribosyl)-5,6-dimethylbenzimidazole + H2O <=> alpha-Ribazole + Orthophosphate (R04594, EC 3.1.3.73). Catalysed by alpha-ribazole phosphatase: cobC (MQE36_11335).
Step 8: Adenosine-GDP-cobinamide + alpha-Ribazole => Cobamide coenzyme. Cobamide coenzyme + GMP <=> Adenosine-GDP-cobinamide + alpha-Ribazole (R05223, EC 2.7.8.26). Catalysed by adenosylcobinamide-GDP ribazoletransferase: MQE36_11340.

[Siroheme biosynthesis, glutamyl-tRNA => siroheme (module M00846, partly present)]
Step 1: L-Glutamyl-tRNA(Glu) => (S)-4-Amino-5-oxopentanoate. Reaction R04109 (hemA), as in step 2 of module M00121.
Step 2: (S)-4-Amino-5-oxopentanoate => 5-Aminolevulinate. Reaction R02272 (hemL), as in step 3 of module M00121.
Step 3: 5-Aminolevulinate => Porphobilinogen. Reaction R00036 (hemB), as in step 4 of module M00121.
Step 4: Porphobilinogen => Hydroxymethylbilane. Reaction R00084 (hemC), as in step 5 of module M00121.
Step 5: Hydroxymethylbilane => Uroporphyrinogen III. Reaction R03165 (MQE36_04465, MQE36_07080), as in step 6 of module M00121.
Step 6: Uroporphyrinogen III => Precorrin 2. 2 S-Adenosyl-L-methionine + Uroporphyrinogen III <=> 2 S-Adenosyl-L-homocysteine + Precorrin 2 (R03194, EC 2.1.1.107). Catalysed by uroporphyrin-III C-methyltransferase: cobA (MQE36_01995).
Step 7: Precorrin 2 => Sirohydrochlorin. Precorrin 2 + NAD+ <=> Sirohydrochlorin + NADH + H+ (R03947, EC 1.3.1.76). Catalysed by precorrin-2 dehydrogenase: MQE36_01990.
Step 8: Sirohydrochlorin => Siroheme. Reaction R02864. No gene is listed for this step.

[Further reactions]
Coproporphyrin III => Fe-coproporphyrin III. Fe-coproporphyrin III + 2 H+ <=> Coproporphyrin III + Fe2+ (R11329, EC 4.99.1.9). Catalysed by protoporphyrin/coproporphyrin ferrochelatase: hemH.
Cob(I)yrinate a,c diamide => Adenosyl cobyrinate a,c diamide. Cob(I)yrinate a,c diamide + ATP <=> Adenosyl cobyrinate a,c diamide + Triphosphate (R05220, EC 2.5.1.17). Catalysed by cob(I)alamin adenosyltransferase: MQE36_10935.
Uroporphyrinogen I => Coproporphyrinogen I. Uroporphyrinogen I <=> Coproporphyrinogen I + 4 CO2 (R04972, EC 4.1.1.37). Catalysed by uroporphyrinogen decarboxylase: hemE.
Heme => Heme O. Heme + H2O + trans,trans-Farnesyl diphosphate <=> Heme O + Diphosphate (R07411, EC 2.5.1.141). Catalysed by heme o synthase: cyoE (MQE36_02655).
Heme O => Heme A. Heme O + H2O + 2 Acceptor <=> Heme A + 2 Reduced acceptor (R07412, EC 1.17.99.9). Catalysed by heme a synthase: MQE36_10770.
Cob(I)alamin => Cobamide coenzyme. ATP + Cob(I)alamin <=> Triphosphate + Cobamide coenzyme (R01492, EC 2.5.1.17). Catalysed by cob(I)alamin adenosyltransferase: MQE36_10935.
Cobinamide => Adenosyl cobinamide. ATP + Cobinamide <=> Triphosphate + Adenosyl cobinamide (R07268, EC 2.5.1.17). Catalysed by cob(I)alamin adenosyltransferase: MQE36_10935.

[Compounds on the reference map, across all species]
L-Glutamate; Heme; Glycine; L-Threonine; Cobamide coenzyme; 5-Aminolevulinate; Bilirubin; Biliverdin; Cytochrome c; Cob(II)alamin; Siroheme; Cob(I)alamin; Porphobilinogen; Aquacob(III)alamin; Hydroxymethylbilane; Uroporphyrinogen III; Protoporphyrinogen IX; Hemoglobin; Chlorophyllide; Protoporphyrin; Precorrin 2; Uroporphyrin III; 4,5-Dioxopentanoate; Cyanocobalamin; Protochlorophyllide; L-Glutamyl-tRNA(Glu); Transferrin[Fe(II)]2; Dimethylbenzimidazole; Transferrin[Fe(III)]2; (R)-1-Aminopropan-2-ol; Coproporphyrinogen III; Aminoimidazole ribotide; Magnesium protoporphyrin; (S)-4-Amino-5-oxopentanoate; D-1-Aminopropan-2-ol O-phosphate; Magnesium protoporphyrin monomethyl ester; N1-(5-Phospho-alpha-D-ribosyl)-5,6-dimethylbenzimidazole; Chlorophyll a; Chlorophyll b; Uroporphyrinogen I; Uroporphyrin I; Coproporphyrinogen I; Coproporphyrin I; Coproporphyrin III; Precorrin 3A; Cobyrinate; Cobinamide; alpha-Ribazole; Coenzyme F430; Sirohydrochlorin; Apoferritin; Apotransferrin; Oxyhemoglobin; Myoglobin; Cytochrome a; Catalase; Peroxidase; (3Z)-Phycocyanobilin; Bilirubin beta-diglucuronide; L-Urobilinogen; I-Urobilinogen; D-Urobilinogen; L-Urobilin; Urobilin; D-Urobilin; Pheophytin a; Bacteriopheophytin; (3Z)-Phycoerythrobilin; (3Z)-Phytochromobilin; Precorrin 6Y; Precorrin 6X; Hydrogenobyrinate; Precorrin 3B; Precorrin 4; Precorrin 8X; Precorrin 5; Hydrogenobyrinate a,c diamide; Cob(II)yrinate a,c diamide; Cob(I)yrinate a,c diamide; Adenosyl cobyrinate a,c diamide; Adenosyl cobyrinate hexaamide; Adenosyl cobinamide; Adenosyl cobinamide phosphate; Adenosine-GDP-cobinamide; Bacteriochlorophyll a; Bacteriochlorophyll b; Cobalt-sirohydrochlorin; Cobalt-precorrin 4; Cobalt-precorrin 6; Cobalt-dihydro-precorrin 6; Cobalt-precorrin 8; 15,16-Dihydrobiliverdin; 13(1)-Hydroxy-magnesium-protoporphyrin IX 13-monomethyl ester; 13(1)-Oxo-magnesium-protoporphyrin IX 13-monomethyl ester; Divinylprotochlorophyllide; Divinyl chlorophyllide a; Divinylchlorophyll a; Zn-Bacteriochlorophyll a; L-Threonine O-3-phosphate; Fe2+; Fe3+; Heme A; Heme O; Cobalt-precorrin 5A; Cobalt-precorrin 5B; Cobalt-precorrin 7; 7(1)-Hydroxychlorophyllide a; Chlorophyllide b; Cobalt-factor III; Pheophorbide a; Red chlorophyll catabolite; Pyropheophorbide a; Primary fluorescent chlorophyll catabolite; 7(1)-Hydroxychlorophyll a; 3-Vinylbacteriochlorophyllide a; 3-Hydroxyethylbacteriochlorophyllide a; 3-Hydroxyethylchlorophyllide a; Bacteriochlorophyllide a; Bacteriochlorophyllide b; 8-Ethyl-12-methyl-3-vinylbacteriochlorophyllide d; Bacteriochlorophyllide d; Bacteriochlorophyllide c; Bacteriochlorophyll d; Bacteriochlorophyll c; Ferritin; 5-Oxo-delta-bilirubin; Geranylgeranyl bacteriochlorophyllide a; Fe-coproporphyrin III; 8,12-Diethyl-3-vinylbacteriochlorophyllide d; 12-Ethyl-8-propyl-3-vinylbacteriochlorophyllide d; 12-Ethyl-8-isobutyl-3-vinylbacteriochlorophyllide d; 8-Ethyl-12-methylbacteriochlorophyllide d; 8,12-Diethylbacteriochlorophyllide d; 12-Ethyl-8-propylbacteriochlorophyllide d; 12-Ethyl-8-isobutylbacteriochlorophyllide d; Geranylgeranyl bacteriochlorophyllide b; Nickel-sirohydrochlorin; Nickel-sirohydrochlorin a,c-diamide; 15,17(3)-Seco-F430-17(3)-acid; Bacteriochlorophyllide e; Biliverdin-IX-delta; Biliverdin-IX-beta; 5-Hydroxybenzimidazole; 12,18-Didecarboxysiroheme; Dihydro-heme d1; Heme d1; 5-Methoxybenzimidazole; 5-Methoxy-6-methylbenzimidazole

[Modules complete in this genome]
Heme biosynthesis, plants and bacteria, glutamate => heme (M00121)

[Related pathways]
Purine metabolism; Alanine, aspartate and glutamate metabolism; Glycine, serine and threonine metabolism; Riboflavin metabolism
